Organism: Brassica rapa
Source: MapMan bin assignment (PLAZA 5.0)

Genes assigned to this bin (1):
- BraA02t05356Z

MapMan bin: Secondary metabolism > phenolics > flavonoid biosynthesis > flavonol glycosides > flavonol-3-O-rhamnosyltransferase
Identifier: 9.2.2.7.2
Parent bin: Secondary metabolism > phenolics > flavonoid biosynthesis > flavonol glycosides
